SNARE interactions in vesicular transport - Papio anubis (olive baboon)
KEGG pathway panu04130
Organism: Papio anubis (olive baboon) (Eukaryotes > Animals > Mammals > Primates)
The steps and any description are KEGG's general ones. This genome's genes are matched to them by orthology.
Class: Genetic Information Processing > Folding, sorting and degradation

Interactions and regulation (reference wiring, genes placed by orthology)
Key: -> activation, -| inhibition, => induced expression, =| repressed expression, --- binding, -+- dissociation, ..> indirect effect, -/- lost interaction, ... state change.
VAMP1/VAMP2/VAMP3 -> the complex of SNAP23 + STX1A group (STX1A, STX2, STX3, STX1B, STX4)
VAMP4 -> the complex of SNAP23 + STX1A group
VAMP4 -> the complex of STX16 + STX6 + VTI1B/VTI1A
YKT6 -> the complex of VTI1B/VTI1A + STX8 + STX7
BET1/BET1L -> the complex of SEC22B + GOSR2 + STX5
SEC22B -> the complex of BNIP1 + USE1 + STX18

Genes
STX1A (101012925): syntaxin-1A [K04560]
STX2 (101005884): syntaxin 1B/2/3 [K08486]
STX3 (101017672): syntaxin 1B/2/3 [K08486]
STX1B (101023027): syntaxin 1B/2/3 [K08486]
STX19 (101008215): syntaxin 11 [K08487]
STX11 (110740374): syntaxin 11 [K08487]
STX7 (100998600): syntaxin 7 [K08488]
STX16 (101008179): syntaxin 16 [K08489]
STX5 (101005666): syntaxin 5 [K08490]
STX17 (101014489): syntaxin 17 [K08491]
STX18 (100997791): syntaxin 18 [K08492]
VTI1B (100999225): vesicle transport through interaction with t-SNAREs 1 [K08493]
VTI1A (101026007): vesicle transport through interaction with t-SNAREs 1 [K08493]
GOSR1 (101016393): Golgi SNAP receptor complex member 1 [K08495]
GOSR2 (101001391): Golgi SNAP receptor complex member 2 [K08496]
BNIP1 (101001540): protein transport protein SEC20 [K08497]
STX6 (101021190): syntaxin 6 [K08498]
STX8 (101003946): syntaxin 8 [K08501]
BET1 (101006607): blocked early in transport 1 [K08504]
BET1L (101026261): blocked early in transport 1 [K08504]
USE1 (101025476): unconventional SNARE in the endoplasmic reticulum protein 1 [K08507]
SNAP23 (101005380): synaptosomal-associated protein 23 isoform X2 [K08508]
SNAP29 (101007832): synaptosomal-associated protein 29 [K08509]
VAMP1 (101015859): vesicle-associated membrane protein 1 [K08510]
VAMP8 (101023919): vesicle-associated membrane protein 8 [K08512]
VAMP4 (101023090): vesicle-associated membrane protein 4 [K08513]
VAMP5 (103877109): vesicle-associated membrane protein 5 [K08514]
VAMP7 (101009774): vesicle-associated membrane protein 7 [K08515]
YKT6 (101010191): synaptobrevin homolog YKT6 [K08516]
SEC22B (101024971): vesicle transport protein SEC22 [K08517]
STX4 (101023387): syntaxin 4 [K13502]
VAMP2 (101016272): vesicle-associated membrane protein 2 [K13504]
VAMP3 (101017533): vesicle-associated membrane protein 3 [K13505]
